Pathway: Bacterial secretion system - Candidatus Blochmanniella vafra
KEGG pathway bva03070
Organism: Candidatus Blochmanniella vafra (Prokaryotes > Bacteria > Enterobacteria > Blochmanniella)
The steps and any description are KEGG's general ones. This genome's genes are matched to them by orthology.
Class: Environmental Information Processing > Membrane transport

Gram-negative bacteria secrete a wide range of proteins whose functions include biogenesis of organelles, such as pilli and flagella, nutrient acquisition, virulence, and efflux of drugs and other toxins. Six distinct secretion systems have been shown to mediate protein export through the inner and outer membranes of Gram-negative bacteria. These pathways are highly conserved throughout the Gram-negative bacterial species. In Gram-positive bacteria, secreted proteins are commonly translocated across the single membrane by the Sec pathway or the two-arginine (Tat) pathway.

Genes:
* secD (BVAF_233): protein-export membrane protein SecD [K03072]
* secF (BVAF_234): protein-export membrane protein SecF [K03074]
* secE (BVAF_565): preprotein translocase, SecE subunit [K03073]
* secG (BVAF_101): preprotein translocase, SecG subunit [K03075]
* secY (BVAF_212): preprotein translocase subunit secY [K03076]
* yajC (BVAF_232): preprotein translocase, YajC subunit [K03210]
* yidCD (BVAF_012): inner membrane protein [K03217]
* secA (BVAF_149): protein translocase subunit secA [K03070; EC 7.4.2.8]
